Pentose phosphate pathway in Salmonella enterica

Class: Carbohydrate degradation. Proteins placed by automatic annotation (unreviewed entries).

Sub-pathway: D-ribulose 5-phosphate from D-glucose 6-phosphate (oxidative stage)
Step 3 of 3: phosphogluconate dehydrogenase (NADP(+)-dependent, decarboxylating) (EC 1.1.1.44). Genes: gnd (Q59879)
  6-phospho-D-gluconate + NADP(+) = D-ribulose 5-phosphate + CO2 + NADPH [RHEA:10116]
